RNA processing > organelle machinery > RNA modification > C-to-U RNA editing > PPR-type RNA editing factor activities > RNA editing factor (CRR2)
Magnolia biondii, MapMan bin assignment (PLAZA 5.0)

Identifier: 16.11.3.3.4.62
Parent bin: RNA processing > organelle machinery > RNA modification > C-to-U RNA editing > PPR-type RNA editing factor activities

Genes assigned to this bin (1):
- MBI05_g02650_MAGBIO
